Aminoacyl-tRNA synthetases in Rathayibacter toxicus 70137

Genome GCF_000875675.1 (Actinomycetota); 21 of 26 orthologous groups present.

- AlaS, Alanyl-tRNA synthetase (COG0013; EC 6.1.1.7): TI83_RS07205 (WP_042734135.1, 885 aa)
  tRNA(Ala) + L-alanine + ATP = L-alanyl-tRNA(Ala) + AMP + diphosphate
- AsnS, Aspartyl/asparaginyl-tRNA synthetase (COG0017; EC 6.1.1.22): TI83_RS09975 (WP_042734719.1, 441 aa)
  tRNA(Asn) + L-asparagine + ATP = L-asparaginyl-tRNA(Asn) + AMP + diphosphate + H(+)
- ArgS, Arginyl-tRNA synthetase (COG0018; EC 6.1.1.19): TI83_RS08050 (WP_027691625.1, 552 aa)
  tRNA(Arg) + L-arginine + ATP = L-arginyl-tRNA(Arg) + AMP + diphosphate
- CysS, Cysteinyl-tRNA synthetase (COG0215; EC 6.1.1.16): TI83_RS03305 (WP_027692482.1, 482 aa), TI83_RS06475 (WP_027691371.1, 415 aa)
  tRNA(Cys) + L-cysteine + ATP = L-cysteinyl-tRNA(Cys) + AMP + diphosphate
- GatA, Asp-tRNAAsn/Glu-tRNAGln amidotransferase A subunit or related amidase (COG0154; EC 6.3.5.7): TI83_RS03785 (WP_042733924.1, 473 aa), TI83_RS05785 (WP_027691266.1, 515 aa)
  L-glutamyl-tRNA(Gln) + L-glutamine + ATP + H2O = L-glutaminyl-tRNA(Gln) + L-glutamate + ADP + phosphate + H(+)
- GatB, Asp-tRNAAsn/Glu-tRNAGln amidotransferase B subunit (COG0064): TI83_RS05790 (WP_027691267.1, 502 aa)
- GatC, Asp-tRNAAsn/Glu-tRNAGln amidotransferase C subunit (COG0721): TI83_RS05780 (WP_027691265.1, 99 aa)
- GRS1, Glycyl-tRNA synthetase (COG0423; EC 6.1.1.14): TI83_RS01955 (WP_027692693.1, 463 aa)
  tRNA(Gly) + glycine + ATP = glycyl-tRNA(Gly) + AMP + diphosphate
- HisS, Histidyl-tRNA synthetase (COG0124; EC 6.1.1.21): TI83_RS03735 (WP_027692413.1, 430 aa)
  tRNA(His) + L-histidine + ATP = L-histidyl-tRNA(His) + AMP + diphosphate + H(+)
- IleS, Isoleucyl-tRNA synthetase (COG0060; EC 6.1.1.5): TI83_RS06085 (WP_027691303.1, 1112 aa)
  tRNA(Ile) + L-isoleucine + ATP = L-isoleucyl-tRNA(Ile) + AMP + diphosphate
- LeuS, Leucyl-tRNA synthetase (COG0495; EC 6.1.1.4): TI83_RS07445 (WP_027691525.1, 859 aa)
  tRNA(Leu) + L-leucine + ATP = L-leucyl-tRNA(Leu) + AMP + diphosphate
- LysU, Lysyl-tRNA synthetase (class II) (COG1190; EC 6.1.1.6): TI83_RS10385 (WP_027692058.1, 513 aa)
  tRNA(Lys) + L-lysine + ATP = L-lysyl-tRNA(Lys) + AMP + diphosphate
- MetG, Methionyl-tRNA synthetase (COG0143; EC 6.1.1.10): TI83_RS03655 (WP_027692428.1, 525 aa), TI83_RS11190 (WP_082038162.1, 461 aa)
  tRNA(Met) + L-methionine + ATP = L-methionyl-tRNA(Met) + AMP + diphosphate
- PheS, Phenylalanyl-tRNA synthetase alpha subunit (COG0016; EC 6.1.1.20): TI83_RS04595 (WP_027692135.1, 346 aa)
  tRNA(Phe) + L-phenylalanine + ATP = L-phenylalanyl-tRNA(Phe) + AMP + diphosphate + H(+)
- PheT, Phenylalanyl-tRNA synthetase beta subunit (COG0072; EC 6.1.1.20): TI83_RS04600 (WP_027692136.1, 843 aa)
  tRNA(Phe) + L-phenylalanine + ATP = L-phenylalanyl-tRNA(Phe) + AMP + diphosphate + H(+)
- ProS, Prolyl-tRNA synthetase (COG0442; EC 6.1.1.15): TI83_RS07830 (WP_042734190.1, 588 aa)
  tRNA(Pro) + L-proline + ATP = L-prolyl-tRNA(Pro) + AMP + diphosphate
- SerS, Seryl-tRNA synthetase (COG0172; EC 6.1.1.11): TI83_RS02455 (WP_042734484.1, 423 aa)
  (1) tRNA(Ser) + L-serine + ATP = L-seryl-tRNA(Ser) + AMP + diphosphate + H(+). (2) tRNA(Sec) + L-serine + ATP = L-seryl-tRNA(Sec) + AMP + diphosphate + H(+)
- TrpS, Tryptophanyl-tRNA synthetase (COG0180; EC 6.1.1.2): TI83_RS09085 (WP_081656745.1, 340 aa)
  tRNA(Trp) + L-tryptophan + ATP = L-tryptophyl-tRNA(Trp) + AMP + diphosphate + H(+)
- TyrS, Tyrosyl-tRNA synthetase (COG0162; EC 6.1.1.1): TI83_RS04645 (WP_228452449.1, 428 aa)
  tRNA(Tyr) + L-tyrosine + ATP = L-tyrosyl-tRNA(Tyr) + AMP + diphosphate + H(+)
- ThrS, Threonyl-tRNA synthetase (COG0441; EC 6.1.1.3): TI83_RS07320 (WP_215774711.1, 633 aa)
  tRNA(Thr) + L-threonine + ATP = L-threonyl-tRNA(Thr) + AMP + diphosphate + H(+)
- ValS, Valyl-tRNA synthetase (COG0525; EC 6.1.1.9): TI83_RS06075 (WP_027691301.1, 849 aa)
  tRNA(Val) + L-valine + ATP = L-valyl-tRNA(Val) + AMP + diphosphate
Not found in this genome: AspS (COG0173), GlyS (COG0751), GlyQ (COG0752), LysS (COG1384), SepRS (COG2024)
